Heme O biosynthesis in Streptomyces tateyamensis

Class: Porphyrin-containing compound metabolism. Proteins placed by automatic annotation (unreviewed entries).

Sub-pathway: heme O from protoheme
Step 1 of 1: heme o synthase (EC 2.5.1.141). Genes: ctaB (C7C46_24480, A0A2V4MX47)
  heme b + (2E,6E)-farnesyl diphosphate + H2O = Fe(II)-heme o + diphosphate [RHEA:28070]
